# Benzoate degradation - Neorhizobium galegae bv. officinalis bv. officinalis HAMBI 1141
KEGG pathway ngl00362
Organism: Neorhizobium galegae bv. officinalis bv. officinalis HAMBI 1141 (Prokaryotes > Bacteria > Alphaproteobacteria > Neorhizobium)
Derived from the reference map by orthology, which does not show that the pathway is active here.
Class: Metabolism > Xenobiotics biodegradation and metabolism

[Reactions]
  2-Oxo-2,3-dihydrofuran-5-acetate => 3-Oxoadipate. 2-Oxo-2,3-dihydrofuran-5-acetate + H2O <=> 3-Oxoadipate (R02991, EC 3.1.1.24). Catalysed by 3-oxoadipate enol-lactonase: RG1141_PA00650.
  Catechol => 2-Hydroxymuconate semialdehyde. Catechol + Oxygen <=> 2-Hydroxymuconate semialdehyde (R00816, EC 1.13.11.2). Catalysed by catechol 2,3-dioxygenase: RG1141_CH07760.
  2-Hydroxy-2,4-pentadienoate => 4-Hydroxy-2-oxopentanoate. 2-Hydroxy-2,4-pentadienoate + H2O <=> 4-Hydroxy-2-oxopentanoate (R02601, EC 4.2.1.80). Catalysed by 2-keto-4-pentenoate hydratase: RG1141_CH34640.
  2-Hydroxymuconate <=> gamma-Oxalocrotonate (R03966, EC 5.3.2.6). Catalysed by 4-oxalocrotonate tautomerase: RG1141_CH08220, RG1141_CH30890, RG1141_CH32890.
  3-Oxoadipate => 3-Oxoadipyl-CoA. Succinyl-CoA + 3-Oxoadipate <=> Succinate + 3-Oxoadipyl-CoA (R02990, EC 2.8.3.6). Catalysed by 3-oxoadipate CoA-transferase, alpha subunit: RG1141_PA01180; 3-oxoadipate CoA-transferase, beta subunit: RG1141_PA01170.
  3-Oxoadipyl-CoA => Succinyl-CoA + Acetyl-CoA. Succinyl-CoA + Acetyl-CoA <=> CoA + 3-Oxoadipyl-CoA (R00829, EC 2.3.1.174). Catalysed by 3-oxoadipyl-CoA thiolase: RG1141_PA01160.
  3,4-Dihydroxybenzoate => 3-Carboxy-cis,cis-muconate. 3,4-Dihydroxybenzoate + Oxygen <=> 3-Carboxy-cis,cis-muconate (R01631, EC 1.13.11.3). Catalysed by protocatechuate 3,4-dioxygenase, alpha subunit: RG1141_PA00620; protocatechuate 3,4-dioxygenase, beta subunit: RG1141_PA00630.
  3-Carboxy-cis,cis-muconate => 2-Carboxy-2,5-dihydro-5-oxofuran-2-acetate. 2-Carboxy-2,5-dihydro-5-oxofuran-2-acetate <=> 3-Carboxy-cis,cis-muconate (R03307, EC 5.5.1.2). Catalysed by 3-carboxy-cis,cis-muconate cycloisomerase: RG1141_PA00610, RG1141_CH18820.
  2-Carboxy-2,5-dihydro-5-oxofuran-2-acetate <=> 2-Oxo-2,3-dihydrofuran-5-acetate. 2-Carboxy-2,5-dihydro-5-oxofuran-2-acetate <=> 2-Oxo-2,3-dihydrofuran-5-acetate + CO2 (R03470, EC 4.1.1.44). Catalysed by 4-carboxymuconolactone decarboxylase: RG1141_PA00640.
  3,4-Dihydroxybenzoate => 4-Carboxy-2-hydroxymuconate semialdehyde. 3,4-Dihydroxybenzoate + Oxygen <=> 4-Carboxy-2-hydroxymuconate semialdehyde (R01632, EC 1.13.11.8). Catalysed by protocatechuate 4,5-dioxygenase, alpha chain: RG1141_CH01050; protocatechuate 4,5-dioxygenase, beta chain: RG1141_CH01060.
  Parapyruvate => Pyruvate. Parapyruvate <=> 2 Pyruvate (R00008, EC 4.1.3.17). Catalysed by 4-hydroxy-4-methyl-2-oxoglutarate aldolase: RG1141_CH37840, RG1141_PA03400, RG1141_PA04810.
  4-Hydroxybenzoate <=> 3,4-Dihydroxybenzoate. 4-Hydroxybenzoate + Oxygen + NADPH + H+ <=> 3,4-Dihydroxybenzoate + NADP+ + H2O (R01298, EC 1.14.13.2). Catalysed by p-hydroxybenzoate 3-monooxygenase: RG1141_PA14470.
  4-Hydroxybenzoyl-CoA => 4-Hydroxybenzoate. 4-Hydroxybenzoyl-CoA + H2O <=> 4-Hydroxybenzoate + CoA (R01301, EC 3.1.2.23). Catalysed by 4-hydroxybenzoyl-CoA thioesterase: RG1141_CH38300.
  3-Hydroxypimeloyl-CoA => 3-Oxopimeloyl-CoA. 3-Hydroxypimeloyl-CoA + NAD+ <=> 3-Oxopimeloyl-CoA + NADH + H+ (R05305, EC 1.1.1.35). Catalysed by 3-hydroxyacyl-CoA dehydrogenase / enoyl-CoA hydratase / 3-hydroxybutyryl-CoA epimerase: RG1141_PA05190; 3-hydroxyacyl-CoA dehydrogenase: RG1141_CH38320.
  Glutaryl-CoA => Crotonoyl-CoA. Glutaryl-CoA + Electron-transferring flavoprotein <=> Crotonoyl-CoA + Reduced electron-transferring flavoprotein + CO2 (R02488, EC 1.3.8.6). Catalysed by glutaryl-CoA dehydrogenase: RG1141_CH31950.
  Crotonoyl-CoA => (S)-3-Hydroxybutanoyl-CoA. (S)-3-Hydroxybutanoyl-CoA <=> Crotonoyl-CoA + H2O (R03026, EC 4.2.1.17). Catalysed by enoyl-CoA hydratase: RG1141_CH45230; 3-hydroxyacyl-CoA dehydrogenase / enoyl-CoA hydratase / 3-hydroxybutyryl-CoA epimerase: RG1141_PA05190.
  (S)-3-Hydroxybutanoyl-CoA => Acetoacetyl-CoA. (S)-3-Hydroxybutanoyl-CoA + NADP+ <=> Acetoacetyl-CoA + NADPH + H+ (R01976, EC 1.1.1.157). Catalysed by 3-hydroxybutyryl-CoA dehydrogenase: RG1141_CH35240.
  Acetoacetyl-CoA => Acetyl-CoA. 2 Acetyl-CoA <=> CoA + Acetoacetyl-CoA (R00238, EC 2.3.1.9). Catalysed by acetyl-CoA C-acetyltransferase: RG1141_CH21900, RG1141_CH37360, RG1141_CH37680, RG1141_PA05180.
  2-Pyrone-4,6-dicarboxylate => (1E)-4-Oxobut-1-ene-1,2,4-tricarboxylate. 2-Pyrone-4,6-dicarboxylate + H2O <=> (1E)-4-Oxobut-1-ene-1,2,4-tricarboxylate (R04277, EC 3.1.1.57). Catalysed by 2-pyrone-4,6-dicarboxylate lactonase: RG1141_CH43630.
  (1E)-4-Oxobut-1-ene-1,2,4-tricarboxylate => 4-Carboxy-4-hydroxy-2-oxoadipate. 4-Carboxy-4-hydroxy-2-oxoadipate <=> (1E)-4-Oxobut-1-ene-1,2,4-tricarboxylate + H2O (R04478, EC 4.2.1.83). Catalysed by 4-oxalomesaconate hydratase: RG1141_CH37850.
  4-Carboxy-4-hydroxy-2-oxoadipate <=> Oxaloacetate + Pyruvate (R00350, EC 4.1.3.17). Catalysed by 4-hydroxy-4-methyl-2-oxoglutarate aldolase: RG1141_CH37840, RG1141_PA03400, RG1141_PA04810.
  (1E)-4-Oxobut-1-ene-1,2,4-tricarboxylate <=> (1E,3E)-4-Hydroxybuta-1,3-diene-1,2,4-tricarboxylate (R07839, EC 5.3.2.8). Catalysed by 4-oxalomesaconate tautomerase: RG1141_CH37830.
  3-Sulfocatechol => 2-Hydroxymuconate. 3-Sulfocatechol + Oxygen + H2O <=> 2-Hydroxymuconate + Sulfite (R07795, EC 1.13.11.2). Catalysed by catechol 2,3-dioxygenase: RG1141_CH07760.
